Pathway: Citrate cycle (TCA cycle) - Actinobacteria bacterium
KEGG pathway abai00020
Organism: Actinobacteria bacterium (Prokaryotes > Bacteria > Actinomycetota > unclassified Actinomycetes)
Derived from the reference map by orthology, which does not show that the pathway is active here.
Only part of this genome's gene assignments is listed here.
Class: Metabolism > Carbohydrate metabolism

Citrate cycle (TCA cycle, Krebs cycle) (module M00009, complete in this genome)
Step 1: Acetyl-CoA + Oxaloacetate <=> Citrate. Citrate + CoA <=> Acetyl-CoA + H2O + Oxaloacetate (R00351, EC 2.3.3.1). Catalysed by citrate synthase: IMCC26256_111391.
Step 2: Citrate <=> Isocitrate. Citrate <=> cis-Aconitate + H2O (R01325, EC 4.2.1.3). Catalysed by aconitate hydratase A / 2-methylisocitrate dehydratase: IMCC26256_111767. Then: Isocitrate <=> cis-Aconitate + H2O (R01900, EC 4.2.1.3). Catalysed by aconitate hydratase A / 2-methylisocitrate dehydratase: IMCC26256_111767. Alternatively: Citrate <=> Isocitrate (R01324, EC 4.2.1.3). Catalysed by aconitate hydratase A / 2-methylisocitrate dehydratase: IMCC26256_111767.
Step 3: Isocitrate => 2-Oxoglutarate. Isocitrate + NADP+ <=> Oxalosuccinate + NADPH + H+ (R01899, EC 1.1.1.42). Catalysed by isocitrate dehydrogenase: IMCC26256_112039. Then: Oxalosuccinate <=> 2-Oxoglutarate + CO2 (R00268, EC 1.1.1.42). Catalysed by isocitrate dehydrogenase: IMCC26256_112039. Alternatively: Isocitrate + NADP+ <=> 2-Oxoglutarate + CO2 + NADPH + H+ (R00267, EC 1.1.1.42). Catalysed by isocitrate dehydrogenase: IMCC26256_112039.
Step 4: 2-Oxoglutarate + Enzyme N6-(lipoyl)lysine => [Dihydrolipoyllysine-residue succinyltransferase] S-succinyldihydrolipoyllysine. Reaction R00621 then R03316 or R01700.
Step 5: [Dihydrolipoyllysine-residue succinyltransferase] S-succinyldihydrolipoyllysine <=> Succinyl-CoA + Enzyme N6-(dihydrolipoyl)lysine. Reaction R02570.
Step 6: Enzyme N6-(dihydrolipoyl)lysine <=> Enzyme N6-(lipoyl)lysine. Enzyme N6-(dihydrolipoyl)lysine + NAD+ <=> Enzyme N6-(lipoyl)lysine + NADH + H+ (R07618, EC 1.8.1.4). Catalysed by dihydrolipoyl dehydrogenase: IMCC26256_111948.
* Alternative to steps 4-5: 2-Oxoglutarate <=> Succinyl-CoA. 2 Reduced ferredoxin + Succinyl-CoA + CO2 + 2 H+ <=> 2 Oxidized ferredoxin + 2-Oxoglutarate + CoA (R01197, EC 1.2.7.11, 1.2.7.3). Catalysed by 2-oxoglutarate/2-oxoacid ferredoxin oxidoreductase subunit alpha: IMCC26256_111088; 2-oxoglutarate/2-oxoacid ferredoxin oxidoreductase subunit beta: IMCC26256_111089.
Step 7: Succinyl-CoA <=> Succinate. ATP + Succinate + CoA <=> ADP + Orthophosphate + Succinyl-CoA (R00405, EC 6.2.1.5). Catalysed by succinyl-CoA synthetase alpha subunit: IMCC26256_112044; succinyl-CoA synthetase beta subunit: IMCC26256_112045.
Step 8: Succinate <=> Fumarate. Quinone + Succinate <=> Hydroquinone + Fumarate (R02164, EC 1.3.5.1). Catalysed by succinate dehydrogenase flavoprotein subunit: IMCC26256_112019; succinate dehydrogenase iron-sulfur subunit: IMCC26256_112020; succinate dehydrogenase cytochrome b subunit: IMCC26256_112018.
Step 9: Fumarate <=> (S)-Malate. (S)-Malate <=> Fumarate + H2O (R01082, EC 4.2.1.2). Catalysed by fumarate hydratase, class II: IMCC26256_11875.
Step 10: (S)-Malate <=> Oxaloacetate. (S)-Malate + NAD+ <=> Oxaloacetate + NADH + H+ (R00342, EC 1.1.1.37). Catalysed by malate dehydrogenase: IMCC26256_112037.

Pyruvate oxidation, pyruvate => acetyl-CoA (module M00307, complete in this genome)
Step 1: Pyruvate + Thiamin diphosphate => 2-(alpha-Hydroxyethyl)thiamine diphosphate. Pyruvate + Thiamin diphosphate <=> 2-(alpha-Hydroxyethyl)thiamine diphosphate + CO2 (R00014, EC 1.2.4.1). Catalysed by pyruvate dehydrogenase E1 component: IMCC26256_111271.
Step 2: 2-(alpha-Hydroxyethyl)thiamine diphosphate + Enzyme N6-(lipoyl)lysine <=> [Dihydrolipoyllysine-residue acetyltransferase] S-acetyldihydrolipoyllysine + Thiamin diphosphate (R03270, EC 1.2.4.1). Catalysed by pyruvate dehydrogenase E1 component: IMCC26256_111271.
Step 3: [Dihydrolipoyllysine-residue acetyltransferase] S-acetyldihydrolipoyllysine <=> Acetyl-CoA + Enzyme N6-(dihydrolipoyl)lysine. Acetyl-CoA + Enzyme N6-(dihydrolipoyl)lysine <=> CoA + [Dihydrolipoyllysine-residue acetyltransferase] S-acetyldihydrolipoyllysine (R02569, EC 2.3.1.12). Catalysed by pyruvate dehydrogenase E2 component (dihydrolipoyllysine-residue acetyltransferase): IMCC26256_111947.
* Alternative to steps 1-3: Pyruvate => Acetyl-CoA. Pyruvate + CoA + NAD+ <=> Acetyl-CoA + CO2 + NADH + H+ (R00209, EC 1.2.1.104). Catalysed by pyruvate dehydrogenase E1 component: IMCC26256_111271; dihydrolipoyl dehydrogenase: IMCC26256_111948; pyruvate dehydrogenase E2 component (dihydrolipoyllysine-residue acetyltransferase): IMCC26256_111947. Alternatively: 2 Reduced ferredoxin + Acetyl-CoA + CO2 + 2 H+ <=> 2 Oxidized ferredoxin + Pyruvate + CoA (R01196, EC 1.2.7.11). Catalysed by 2-oxoglutarate/2-oxoacid ferredoxin oxidoreductase subunit alpha: IMCC26256_111088; 2-oxoglutarate/2-oxoacid ferredoxin oxidoreductase subunit beta: IMCC26256_111089.
Step 4: Enzyme N6-(dihydrolipoyl)lysine <=> Enzyme N6-(lipoyl)lysine. Reaction R07618 (IMCC26256_111948), as in step 6 of module M00009.

Further reactions
* Oxaloacetate => Phosphoenolpyruvate. GTP + Oxaloacetate <=> GDP + Phosphoenolpyruvate + CO2 (R00431, EC 4.1.1.32). Catalysed by phosphoenolpyruvate carboxykinase (GTP): IMCC26256_11758.
* Oxaloacetate => Phosphoenolpyruvate. ITP + Oxaloacetate <=> IDP + Phosphoenolpyruvate + CO2 (R00726, EC 4.1.1.32). Catalysed by phosphoenolpyruvate carboxykinase (GTP): IMCC26256_11758.

Modules complete in this genome
* Citrate cycle, first carbon oxidation, oxaloacetate => 2-oxoglutarate (M00010)
* Citrate cycle, second carbon oxidation, 2-oxoglutarate => oxaloacetate (M00011)
* Citrate cycle (TCA cycle, Krebs cycle) (M00009)
* Pyruvate oxidation, pyruvate => acetyl-CoA (M00307)
